Peptidoglycan biosynthesis in Anaerostipes hominis (ex Lee et al. 2021)
Subsystem of 2025494.3 (emmamglass/ProbioticsAndWomensHealth), a genome-scale metabolic model of Anaerostipes hominis (ex Lee et al. 2021). It holds 8 reactions and 9 genes.
The model file names no subsystems; reactions are grouped by the subsystem or pathway that their identifiers have in BiGG, VMH, KEGG or MetaCyc, so a group may be only a fragment of its pathway.
Identifiers like acac:EYQ97_03685 are KEGG genes, often of other species, which seem to stand in for this genome's matching genes.

reaction | equation | compartment | EC | gene rule | PMID
Udp-N-Acetylmuramoyl-L-Alanyl-D-Glutamyl-L-Lysine:Alanyl-D-Alanine Ligase (Adp-Forming) | UDP-N-acetylmuramoyl-L-alanyl-D-glutamyl-L-lysine + ATP + Ala-Ala <-> UDP-N-acetylmuramoyl-L-alanyl-D-glutamyl-L-lysyl-D-alanyl-D-alanine + ADP + Phosphate + H+ | cytosol | 6.3.2.10 | acac:EYQ97_03685 or halk:CUU95_12670 or hmo:HM1_1592 or slac:SKTS_14590 | -
Undecaprenyl-diphosphate phosphohydrolase | Bactoprenyl diphosphate + H2O -> Undecaprenylphosphate + Phosphate + 2 H+ | cytosol | 3.6.1.27 | acac:EYQ97_13545 or acac:EYQ97_10385 | -
Udpmurac(Oyl-L-Ala-D-Gamma-Glu-L-Lys-D-Ala-D-Ala):Undecaprenyl-Phosphate Phospho-N-Acetylmuramoyl-Pentapeptide-Transferase | UDPMurAc(oyl-L-Ala-D-gamma-Glu-L-Lys-D-Ala-D-Ala) + Undecaprenylphosphate <-> MurAc(oyl-L-Ala-D-gamma-Glu-L-Lys-D-Ala-D-Ala)-diphospho- undecaprenol + UMP | cytosol | 2.7.8.13 | acac:EYQ97_04795 | -
Udp-N-Acetylmuramoyl-L-Alanyl-Gamma-D-Glutamyl-Meso-2,6-Diaminopimeloyl-D-Alanyl-D-Alanine:Undecaprenyl-Phosphate Phospho-N-Acetylmuramoyl-Pentapeptide-Transferase | Undecaprenylphosphate + UDP-N-acetylmuramoyl-L-alanyl-D-glutamyl-6-carboxy-L-lysyl-D-alanyl- D-alanine <-> UMP + Undecaprenyl-diphospho-N-acetylmuramoyl-L-alanyl-D-glutamyl-meso-2-6-diaminopimeloyl-D-alanyl-D-alanine | cytosol | 2.7.8.13 | acac:EYQ97_04795 | -
Udp-N-Acetyl-D-Glucosamine:Undecaprenyl-Diphospho-N-Acetylmuramoyl-L-Alanyl-Gamma-D-Glutamyl-Meso-2,6-Diaminopimeloyl-D-Alanyl-D-Alanine 4-Beta-N-Acetylglucosaminlytransferase | Undecaprenyl-diphospho-N-acetylmuramoyl-L-alanyl-D-glutamyl-meso-2-6-diaminopimeloyl-D-alanyl-D-alanine + UDP-N-acetylglucosamine <-> Undecaprenyl-diphospho-N-acetylmuramoyl--N-acetylglucosamine-L-ala-D-glu-meso-2-6-diaminopimeloyl-D-ala-D-ala + UDP | cytosol | 2.4.1.227 | lxy:O159_16300 or arf:AR1Y2_3511 | -
Udp-N-Acetyl-D-Glucosamine:N-Acetyl-Alpha-D-Muramyl(Oyl-L-Ala-Gamma-D-Glu-L-Lys-D-Ala-D-Ala)-Diphosphoundecaprenol 4-Beta-N-Acetylglucosaminlytransferase | MurAc(oyl-L-Ala-D-gamma-Glu-L-Lys-D-Ala-D-Ala)-diphospho- undecaprenol + UDP-N-acetylglucosamine <-> Undecaprenyl-diphospho-N-acetylmuramoyl-(N-acetylglucosamine)-L-alanyl-gamma-D-glutamyl-L-lysyl-D-alanyl-D-alanine + UDP | cytosol | 2.4.1.227 | lxy:O159_16300 or arf:AR1Y2_3511 | -
UDP-N-acetylmuramoyl-L-alanyl-D-glutamate:L-lysine ligase | ATP + L-Lysine + UDP-N-acetylmuramoyl-L-alanyl-D-glutamate -> UDP-N-acetylmuramoyl-L-alanyl-gamma-D-glutamyl-L-lysine + ADP + Phosphate + H+ | cytosol | 6.3.2.7 | - | -
UDP-N-acetylmuramoyl-L-alanyl-D-glutamyl-L-lysine:alanyl-D-alanine | ATP + Ala-Ala + UDP-N-acetylmuramoyl-L-alanyl-gamma-D-glutamyl-L-lysine -> UDPMurAc(oyl-L-Ala-D-gamma-Glu-L-Lys-D-Ala-D-Ala) + ADP + Phosphate + H+ | cytosol | 6.3.2.10 | - | -